One subsystem of 16bestgem Pylaiella littoralis, a genome-scale metabolic model of Pylaiella littoralis: 4 reactions and 10 genes.

reaction | equation | compartment | EC | gene rule | PMID
Citrate oxaloacetate-lyase ((pro-3S)-CH2COO- -> acetyl-CoA) | acetyl-CoA + H2O + oxaloacetate -> citrate + CoA + H+ | cytosol | - | (P_littoralis_Contig301_28_1) or (P_littoralis_Contig67_42_1) | -
(S)-Malate hydro-lyase | (S)-malate <-> fumarate + H2O | cytosol | - | (P_littoralis_Contig750_8_1) or (P_littoralis_Contig11_9_2) or (P_littoralis_Contig923_16_5) | -
FRD | a menaquinol + fumarate <-> a menaquinone + succinate | cytosol | - | (P_littoralis_Contig588_37_1) or (P_littoralis_Contig35_190_1) or (P_littoralis_Contig980_15_1) or (P_littoralis_Contig1204_7_1) | -
IDH (ambiguous) | D-threo-isocitrate + NADP+ <-> 2-oxoglutarate + CO2 + NADPH | cytosol | - | P_littoralis_Contig180_101_2 | -

Genes: P_littoralis_Contig301_28_1, P_littoralis_Contig67_42_1, P_littoralis_Contig750_8_1, P_littoralis_Contig11_9_2, P_littoralis_Contig923_16_5, P_littoralis_Contig180_101_2, P_littoralis_Contig588_37_1, P_littoralis_Contig35_190_1, P_littoralis_Contig980_15_1, P_littoralis_Contig1204_7_1

Subsystem: TCA cycle VI (Helicobacter)